CMP-3-deoxy-D-manno-octulosonate biosynthesis in Neisseria wadsworthii 9715

Class: Nucleotide-sugar biosynthesis. Proteins placed by automatic annotation (unreviewed entries).

Sub-pathway: CMP-3-deoxy-D-manno-octulosonate from 3-deoxy-D-manno-octulosonate and CTP
Step 1 of 1: 3-deoxy-manno-octulosonate cytidylyltransferase (EC 2.7.7.38). Genes: kdsB (HMPREF9370_1382, G4CQM2)
  3-deoxy-alpha-D-manno-oct-2-ulosonate + CTP = CMP-3-deoxy-beta-D-manno-octulosonate + diphosphate [RHEA:23448]
